Regulatory network of nutrient accumulation

Organism: Zea mays ver5
Source: Plant Reactome R-ZMY-9626305

Inferred computationally, by protein orthology, from the curated rice pathway; names of forms and residue numbers follow that pathway's proteins.

Part of: Seed development
Sub-pathways:
- Starch biosynthesis

Steps (the source gives no order; links and order are inferred where one step's product is used by another):

Reaction 1: Physical interaction of GPA3 with VPS9A
Inputs: Zm00001eb063700 [trans-Golgi network membrane] + Zm00001eb398120 [cytosol]
Outputs: GPA3-VPS9a complex [trans-Golgi network membrane]
Where:
  GPA3-VPS9a complex = complex of Zm00001eb063700, Zm00001eb398120
Next: step 2, step 3

Reaction 2: Conversion of Rab5a:GDP into Rab5a:GTP
Inputs: Rab5a:GDP [Golgi-associated vesicle] + GTP [cytosol]
Outputs: Rab5a:GTP [Golgi-associated vesicle] + GDP [cytosol]
Positive regulators: GPA3-VPS9a complex [trans-Golgi network membrane]
Where:
  Rab5a:GDP = complex of Zm00001eb032760, GDP
  Rab5a:GTP = complex of Zm00001eb032760, GTP
Next: step 3

Reaction 3: Physical interaction of GPA3 with Rab5a via VPS9a
Inputs: GPA3-VPS9a complex [trans-Golgi network membrane] + Rab5a:GTP [Golgi-associated vesicle]
Outputs: GPA3-VPS9a-Rab5a:GTP [Golgi-associated vesicle]
Where:
  GPA3-VPS9a-Rab5a:GTP = complex of GPA3-VPS9a complex, Rab5a:GTP

Reaction 4: Synthesis of highly branched alpha-glucan
Inputs: a 1,4-alpha-D-glucan
Outputs: a 1,4-alpha-D-glucan
Compartment: plastid stroma
Catalysed by: BE, 1,4-alpha-glucan branching enzyme activity (EC 2.4.1.18)
Where:
  a 1,4-alpha-D-glucan = (1->4)-alpha-D-glucan
  BE = any of Zm00001eb228530, Zm00001eb242610
Next: step 7, step 5

Reaction 5: Synthesis of amylose
Inputs: ADP-alpha-D-glucose + a 1,4-alpha-D-glucan
Outputs: ADP + amylose
Compartment: plastid stroma
Catalysed by: Zm00001eb378140, alpha-1,4-glucan glucosyltransferase (NDP-glucose donor) activity (EC 2.4.1.242)
Where:
  ADP-alpha-D-glucose = ADP alpha-D-glucoside
Next: step 6

Reaction 6: Conversion of amylose to amylopectin
Inputs: amylose
Outputs: amylopectin
Compartment: plastid stroma

Reaction 7: Synthesis of amylopectin
Inputs: a 1,4-alpha-D-glucan
Outputs: amylopectin
Compartment: plastid stroma
Catalysed by: DBE, isoamylase activity (EC 3.2.1.68)
Where:
  DBE = any of Zm00001eb174590, Zm00001eb088740

Members (sub-pathways included) (40): Zm00001eb032760, Zm00001eb042990, Zm00001eb054980, Zm00001eb056340, Zm00001eb063700, Zm00001eb070230, Zm00001eb088740, Zm00001eb097730, Zm00001eb106160, Zm00001eb159060, Zm00001eb159720, Zm00001eb171700, Zm00001eb174590, Zm00001eb176800, Zm00001eb194550, Zm00001eb216260, Zm00001eb222830, Zm00001eb228530, Zm00001eb235570, Zm00001eb242610, Zm00001eb254490, Zm00001eb274530, Zm00001eb274560, Zm00001eb279740, Zm00001eb287400, Zm00001eb296990, Zm00001eb304130, Zm00001eb305810, Zm00001eb306410, Zm00001eb308980, Zm00001eb322950, Zm00001eb353810, Zm00001eb357830, Zm00001eb376100, Zm00001eb378140, Zm00001eb398120, Zm00001eb413160, Zm00001eb413290, Zm00001eb431240, Zm00001eb442280